Lipid metabolism > fatty acid biosynthesis > acetyl-CoA generation > plastidial pyruvate dehydrogenase complex > dihydrolipoamide dehydrogenase component E3
Coffea canephora, MapMan bin assignment (PLAZA 5.0)

Identifier: 5.1.2.2.3
Parent bin: Lipid metabolism > fatty acid biosynthesis > acetyl-CoA generation > plastidial pyruvate dehydrogenase complex

Genes assigned to this bin (2):
- Cc02_g34890
- Cc03_g01030
